Phosphatidylglycerol biosynthesis in Thalassotalea litorea

Class: Phospholipid metabolism. Proteins placed by automatic annotation (unreviewed entries).

Sub-pathway: phosphatidylglycerol from CDP-diacylglycerol
Step 2 of 2: phosphatidylglycerophosphatase (EC 3.1.3.27). Genes: FE810_01715 (A0A5R9IWD0)
  a 1,2-diacyl-sn-glycero-3-phospho-(1'-sn-glycero-3'-phosphate) + H2O = a 1,2-diacyl-sn-glycero-3-phospho-(1'-sn-glycerol) + phosphate [RHEA:33751]
